# RNA biosynthesis > RNA polymerase II-dependent transcription > transcription initiation > TFIIf basal transcription factor heterodimer > subunit beta

Organism: Coffea canephora
Source: MapMan bin assignment (PLAZA 5.0)

Genes assigned to this bin (2):
- Cc02_g11430
- Cc10_g02230

Identifier: 15.3.3.4.2
Parent bin: RNA biosynthesis > RNA polymerase II-dependent transcription > transcription initiation > TFIIf basal transcription factor heterodimer
